Ubiquinone and other terpenoid-quinone biosynthesis in unclassified Barnesiellaceae (metagenomic species pangenome msp_1000)
Subsystem of Gut microbiome atlas model msp_1000, a genome-scale metabolic model of unclassified Barnesiellaceae (metagenomic species pangenome msp_1000). It holds 5 reactions.
The model file names no subsystems; reactions are grouped by the subsystem or pathway that their identifiers have in BiGG, VMH, KEGG or MetaCyc, so a group may be only a fragment of its pathway.

1. L-Tyrosine:2-oxoglutarate aminotransferase, EC 2.6.1.1, 2.6.1.1, 2.6.1.9, 2.6.1.5, 2.6.1.57, 2.6.1.9
   2-Oxoglutarate + L-Tyrosine <-> L-Glutamate + p-hydroxyphenylpyruvate  (cytosol)

2. rxn03397, EC 2.1.1.-
   S-Adenosyl-L-methionine + 2-Octaprenyl-6-methoxy-1,4-benzoquinone -> S-Adenosyl-homocysteine + H+ + 2-Octaprenyl-3-methyl-6-methoxy-1,4-benzoquinone  (cytosol)

3. rxn04673, EC 2.5.1.-
   1-4-Dihydroxy-2-naphthoate + Phytyl diphosphate -> CO2 + PPi + H+ + Demethylphylloquinone  (cytosol)

4. rxn04674, EC 2.1.1.-
   S-Adenosyl-L-methionine + Demethylphylloquinone -> S-Adenosyl-homocysteine + H+ + Vitamin K1  (cytosol)

5. s-adenosylmethione:2-demethylmenaquinol methyltransferase, EC 2.1.1.-
   S-Adenosyl-L-methionine + H+ + 2dmmq7 -> S-Adenosyl-homocysteine + mql7  (cytosol)